Phospholipid metabolism in Pseudoduganella namucuonensis

Class: Lipid metabolism. Proteins placed by automatic annotation (unreviewed entries).

Member: acyl phosphate:glycerol-3-phosphate acyltransferase (EC 2.3.1.275). Genes: plsY (SAMN05216552_1002304, A0A1I7FUW7)
  an acyl phosphate + sn-glycerol 3-phosphate = a 1-acyl-sn-glycero-3-phosphate + phosphate [RHEA:34075]
Member: phosphate acyltransferase (EC 2.3.1.274). Genes: plsX (SAMN05216552_1028100, A0A1I7LG27)
  a fatty acyl-[ACP] + phosphate = an acyl phosphate + holo-[ACP] [RHEA:42292]
